CMP-3-deoxy-D-manno-octulosonate biosynthesis in Flavobacterium salmonis

Class: Nucleotide-sugar biosynthesis. Proteins placed by automatic annotation (unreviewed entries).

Sub-pathway: CMP-3-deoxy-D-manno-octulosonate from 3-deoxy-D-manno-octulosonate and CTP
Step 1 of 1: 3-deoxy-manno-octulosonate cytidylyltransferase (EC 2.7.7.38). Genes: kdsB (FLAT13_03870, A0A6V6Z6N9)
  3-deoxy-alpha-D-manno-oct-2-ulosonate + CTP = CMP-3-deoxy-beta-D-manno-octulosonate + diphosphate [RHEA:23448]
